Organism: Trochodendron aralioides
Source: MapMan bin assignment (PLAZA 5.0)

Genes assigned to this bin (1):
- TAR629G3421

MapMan bin: Carbohydrate metabolism > trehalose metabolism > trehalase
Identifier: 3.3.3
Parent bin: Carbohydrate metabolism > trehalose metabolism
